A KEGG organism pathway
Organism: Methylibium petroleiphilum (Prokaryotes > Bacteria > Betaproteobacteria > Methylibium)
Genes are placed on KEGG's reference pathway by orthology. The organism may not use every step.

Genes:
- Mpe_A0516: conserved hypothetical protein [K08311; EC 3.6.1.-]
- Mpe_A0656: ribonuclease E [K08300; EC 3.1.26.12]
- Mpe_A2847: enolase [K01689; EC 4.2.1.11]
- Mpe_A1399: putative polyribonucleotide nucleotidyltransferase protein [K00962; EC 2.7.7.8]
- Mpe_A2088: putative ATP-dependent RNA helicase 1 [K11927; EC 5.6.2.7]
- Mpe_A0631: putative ATP-dependent RNA helicase 2 [K11927; EC 5.6.2.7]
- Mpe_A1983: Exoribonuclease II [K12573; EC 3.1.13.1]
- Mpe_A0108: ATP-dependent DNA helicase RecQ [K03654; EC 5.6.2.4]
- Mpe_A1282: transcription termination factor Rho [K03628]
- Mpe_A2498: putative heat shock protein 70 (hsp70) chaperone [K04043]
- Mpe_A0428: putative chaperonin [K04077; EC 5.6.1.7]
- Mpe_A0954: chaperonin GroEL [K04077; EC 5.6.1.7]
- Mpe_A1991: RNA-binding protein Hfq [K03666]
- Mpe_A3008: Polyphosphate kinase [K00937; EC 2.7.4.1]
- Mpe_A1572: conserved hypothetical protein [K22468; EC 2.7.4.34]
- Mpe_A3020: putative polynucleotide adenylyltransferase protein [K00970; EC 2.7.7.19]

The pathway described above: RNA degradation - Methylibium petroleiphilum
KEGG pathway mpt03018
Class: Genetic Information Processing > Folding, sorting and degradation
